Oxidative phosphorylation in Paramicrobacterium agarici

Class: Energy metabolism. Proteins placed by automatic annotation (unreviewed entries).

Member: cytochrome-c oxidase (EC 7.1.1.9). Genes: ATJ78_2400 (A0A2A9DXX1)
  4 Fe(II)-[cytochrome c] + O2 + 8 H(+)(in) = 4 Fe(III)-[cytochrome c] + 2 H2O + 4 H(+)(out) [RHEA:11436]
